# Endocrine and other factor-regulated calcium reabsorption - Gracilinanus agilis (agile gracile opossum)
KEGG pathway gas04961
Organism: Gracilinanus agilis (agile gracile opossum) (Eukaryotes > Animals > Mammals > Didelphimorphia)
Derived from the reference map by orthology, which does not show that the pathway is active here.
Class: Organismal Systems > Excretory system

Interactions and regulation (reference wiring, genes placed by orthology):
Key: -> activation, -| inhibition, => induced expression, =| repressed expression, --- binding, -+- dissociation, ..> indirect effect, -/- lost interaction, ... state change.
Calcitriol --- VDR
VDR => TRPV5; CALB1; SLC8A1/SLC8A3/SLC8A2
Estradiol-17beta --- ESR1
ESR1 => TRPV5; CALB1; ATP2B4 group (ATP2B4, ATP2B2, ATP2B1, 123234840 [ATP2B]); SLC8A1/SLC8A3/SLC8A2
RAB11A --- TRPV5
TRPV5 --- RAB11A
GNAS -> ADCY6/ADCY9
ADCY6/ADCY9 -> 3',5'-Cyclic AMP
3',5'-Cyclic AMP -> PRKACA/PRKACB/123254019 [PKA]
PRKACA/PRKACB/123254019 [PKA] -> TRPV5 (phosphorylation)
KL -> ATP1A3 group (ATP1A3, ATP1A1, ATP1B3, ATP1B2, ATP1B1, ATP1B4, 123246045 [ATP1A], 123247014 [ATP1A])
ATP1A3 group -> SLC8A1/SLC8A3/SLC8A2 (indirect effect)
KL -> TRPV5
PLCB1 group (PLCB1, PLCB2, PLCB4, PLCB3) -> Diacylglycerol
Diacylglycerol -> PRKCA group (PRKCA, PRKCB, 123254168 [PRKCG], 123255143 [PRKCG])
PRKCA group -> TRPV5 (phosphorylation)
Calcium cation --- CALB1
Calcium cation -+- CALB1

Genes:
DNM1 (123237256): dynamin-1 isoform X1 [K01528; EC 3.6.5.5]
DNM3 (123243993): dynamin-3 isoform X1 [K01528; EC 3.6.5.5]
ATP1A3 (123240805): sodium/potassium-transporting ATPase subunit alpha-3 [K01539; EC 7.2.2.13]
ATP1A1 (123244129): sodium/potassium-transporting ATPase subunit alpha-1 [K01539; EC 7.2.2.13]
123246045: sodium/potassium-transporting ATPase subunit alpha-2-like [K01539; EC 7.2.2.13]
123247014: sodium/potassium-transporting ATPase subunit alpha-2 isoform X1 [K01539; EC 7.2.2.13]
ATP1B3 (123242772): sodium/potassium-transporting ATPase subunit beta-3 [K01540]
ATP1B2 (123244947): sodium/potassium-transporting ATPase subunit beta-2 [K01540]
ATP1B1 (123245269): sodium/potassium-transporting ATPase subunit beta-1 [K01540]
ATP1B4 (123253476): protein ATP1B4 [K01540]
PRKCA (123245333): protein kinase C alpha type isoform X1 [K02677; EC 2.7.11.13]
BDKRB2 (123235672): B2 bradykinin receptor [K03916]
PRKACA (123232104): cAMP-dependent protein kinase catalytic subunit alpha [K04345; EC 2.7.11.11]
PRKACB (123247653): cAMP-dependent protein kinase catalytic subunit beta isoform X1 [K04345; EC 2.7.11.11]
123254019: cAMP-dependent protein kinase catalytic subunit alpha [K04345; EC 2.7.11.11]
GNAS (123237154): guanine nucleotide-binding protein G(s) subunit alpha isoform X1 [K04632]
CLTA (123234994): clathrin light chain A isoform X1 [K04644]
CLTB (123235502): clathrin light chain B [K04645]
CLTCL1 (123245566): clathrin heavy chain 2 [K04646]
CLTC (123247233): clathrin heavy chain 1 [K04646]
TRPV5 (123249134): transient receptor potential cation channel subfamily V member 5 [K04974]
PTH (123251438): parathyroid hormone [K05261]
SLC8A1 (123236831): sodium/calcium exchanger 1 isoform X1 [K05849]
SLC8A3 (123237782): sodium/calcium exchanger 3 [K05849]
SLC8A2 (123242977): sodium/calcium exchanger 2 isoform X1 [K05849]
123234840: plasma membrane calcium-transporting ATPase 1-like [K05850; EC 7.2.2.10]
ATP2B4 (123245958): LOW QUALITY PROTEIN: plasma membrane calcium-transporting ATPase 4 [K05850; EC 7.2.2.10]
ATP2B2 (123247205): plasma membrane calcium-transporting ATPase 2 [K05850; EC 7.2.2.10]
ATP2B1 (123249346): plasma membrane calcium-transporting ATPase 1 isoform X1 [K05850; EC 7.2.2.10]
PLCB1 (123233371): 1-phosphatidylinositol 4,5-bisphosphate phosphodiesterase beta-1 [K05858; EC 3.1.4.11]
PLCB2 (123234085): 1-phosphatidylinositol 4,5-bisphosphate phosphodiesterase beta-2 [K05858; EC 3.1.4.11]
PLCB4 (123236899): 1-phosphatidylinositol 4,5-bisphosphate phosphodiesterase beta-4 isoform X1 [K05858; EC 3.1.4.11]
PLCB3 (123252777): 1-phosphatidylinositol 4,5-bisphosphate phosphodiesterase beta-3 [K05858; EC 3.1.4.11]
RAB11A (123236136): ras-related protein Rab-11A [K07904]
ADCY6 (123250524): adenylate cyclase type 6 [K08046; EC 4.6.1.1]
ADCY9 (123231736): adenylate cyclase type 9 isoform X1 [K08049; EC 4.6.1.1]
VDR (123249445): vitamin D3 receptor [K08539]
ESR1 (123243675): estrogen receptor isoform X1 [K08550]
AP2A1 (123240709): AP-2 complex subunit alpha-1 [K11824]
AP2A2 (123250951): AP-2 complex subunit alpha-2 isoform X1 [K11824]
AP2B1 (123244331): AP-2 complex subunit beta-1 [K11825]
AP2M1 (123247578): AP-2 complex subunit mu-1 [K11826]
AP2S1 (123242972): AP-2 complex subunit sigma-1 [K11827]
KL (123240582): klotho [K14756; EC 3.2.1.31]
CALB1 (123231876): calbindin isoform X1 [K14757]
PRKCB (123231861): protein kinase C beta type isoform X1 [K19662; EC 2.7.11.13]
123254168: protein kinase C gamma type-like [K19663; EC 2.7.11.13]
123255143: protein kinase C gamma type-like [K19663; EC 2.7.11.13]
DNM2 (123242319): dynamin-2 isoform X1 [K23484; EC 3.6.5.5]
123243863: LOW QUALITY PROTEIN: dynamin-2-like [K23484; EC 3.6.5.5]
